Organism: Camptotheca acuminata
Source: CacuminataCyc enzyme list, placed on PMN pathways by enzyme name (computationally predicted pathway/genome database)

Reaction steps:
1. protoheme + 3 dioxygen + 6 reduced ferredoxin [iron-sulfur] cluster + 8 H+ => biliverdin-IX-α + Fe2+ + carbon monoxide + 6 oxidized ferredoxin [iron-sulfur] cluster + 3 H2O (EC 1.14.15.20)
   enzyme: heme oxygenase, encoded by CACGENE09800, CACGENE07033
2. biliverdin-IX-α + 2 reduced ferredoxin [iron-sulfur] cluster + 2 H+ => (3Z)-phytochromobilin + 2 oxidized ferredoxin [iron-sulfur] cluster (EC 1.3.7.4)
   enzyme: phytochromobilin:ferredoxin oxidoreductase, encoded by CACGENE25169
3. (3Z)-phytochromobilin => (3E)-phytochromobilin (EC 5.2.1)
   no enzyme is linked to this step in the database

Genes (3): CACGENE09800, CACGENE07033, CACGENE25169

The pathway described above is: phytochromobilin biosynthesis

Identifier: PWY-7170
Pathway class: Cofactor, Carrier, and Vitamin Biosynthesis
Linked pathways: protoheme -> heme b biosynthesis I (aerobic)
Evidence in the reference record: experimental
References: PMID 16428602

Summary (from the reference record of this pathway):
Phytochromes are photoreceptors that respond to red and far-red light in photosynthetic organisms. Phytochromes are dimeric proteins with each monomer covalently attached with a bilin chromophore [PMID 16387836, 20534495]. The plant bilin chromophore (3E)-phytochromobilin is synthesized from heme in the chloroplast. The assembly of phytochrome occurs in the cytoplasm. The committed step in phytochromobilin biosynthesis is catalyzed by heme oxygenase (HO). Although HOs with other regiospecificities were known from bacteria and insects, the Arabidopsis HOs were shown to only produce biliverdin (BV) IXalpha isomer from heme [PMID 19860740]. BV is subsequently reduced in plants to (3Z)- and (3E)-phytochromobilin [PMID 7744741]. It's not clear whether the isomerization of (3Z) to (3E)-phytochromobilin is enzyme catalyzed or spontaneous. Different BV reductases with unique double bond specificities found in different organisms divert BV to distinct end products, such as bilirubin in mammals, phycocyanobilin and phycoerythrobilin in cyanobacteria and red algae, and phytochromobilin in plants and green algae [PMID 11283349].
